Organism: Endobacterium cereale. Proteins placed by automatic annotation (unreviewed entries).

Sub-pathway: L-tryptophan from chorismate
Step 1 of 5: anthranilate synthase (EC 4.1.3.27). Genes: GAO09_27250 (A0A6A8AIN6)
  chorismate + L-glutamine = anthranilate + pyruvate + L-glutamate + H(+) [RHEA:21732]
Step 2 of 5: anthranilate phosphoribosyltransferase (EC 2.4.2.18). Genes: trpD (GAO09_00750, A0A6A8A1T0)
  N-(5-phospho-beta-D-ribosyl)anthranilate + diphosphate = 5-phospho-alpha-D-ribose 1-diphosphate + anthranilate [RHEA:11768]
Step 3 of 5: phosphoribosylanthranilate isomerase (EC 5.3.1.24). Genes: trpF (GAO09_08160, A0A6A8A3X9)
  N-(5-phospho-beta-D-ribosyl)anthranilate = 1-(2-carboxyphenylamino)-1-deoxy-D-ribulose 5-phosphate [RHEA:21540]
Step 4 of 5: indole-3-glycerol-phosphate synthase (EC 4.1.1.48). Genes: trpC (GAO09_00755, A0A6A8A2D7)
  1-(2-carboxyphenylamino)-1-deoxy-D-ribulose 5-phosphate + H(+) = (1S,2R)-1-C-(indol-3-yl)glycerol 3-phosphate + CO2 + H2O [RHEA:23476]
Step 5 of 5: tryptophan synthase (EC 4.2.1.20). Genes: trpB (GAO09_08165, A0A6A8A4T5), trpA (GAO09_08170, A0A6A8A5W7)
  (1S,2R)-1-C-(indol-3-yl)glycerol 3-phosphate + L-serine = D-glyceraldehyde 3-phosphate + L-tryptophan + H2O [RHEA:10532]

Pathway: L-tryptophan biosynthesis (amino-acid biosynthesis) in Endobacterium cereale.
